Organism: Carpinus fangiana
Source: MapMan bin assignment (PLAZA 5.0)

Exon Junction complex (10):
Cfa002053, Cfa002698, Cfa002724, Cfa003282, Cfa005544, Cfa005552, Cfa009811, Cfa009863, Cfa021630, Cfa023803

NMD Nonsense-Mediated Decay (12):
Cfa026616 Cfa025376 Cfa008020 Cfa010289 Cfa008128 Cfa006012 Cfa003611 Cfa009857 Cfa001582 Cfa012367 Cfa004948 Cfa023617

NGD No-Go Decay (10):
Cfa001701, Cfa003709, Cfa006285, Cfa013259, Cfa015689, Cfa022202, Cfa022788, Cfa023687, Cfa024964, Cfa025106

MapMan bin: Protein biosynthesis > mRNA quality control
Identifier: 17.3
Parent bin: Protein biosynthesis
Child terms with annotated genes: Protein biosynthesis > mRNA quality control > Exon Junction complex (EJC) (10); Protein biosynthesis > mRNA quality control > NMD Nonsense-Mediated Decay (12); Protein biosynthesis > mRNA quality control > NGD No-Go Decay (10)
